Organism: Acer truncatum
Source: MapMan bin assignment (PLAZA 5.0)

Subgroup 1 (8):
Atru.chr2.3218, Atru.chr2.3219, Atru.chr2.3220, Atru.chr2.3221, Atru.chr8.1865, Atru.chr8.1886, Atru.chr8.1887, Atru.chr8.1888

E1 (2):
Atru.chr3.4151 Atru.chr8.2304

E2 (15):
Atru.chr1.4160 Atru.chr11.1904 Atru.chr13.397 Atru.chr2.2168 Atru.chr2.2171 Atru.chr3.733 Atru.chr4.3016 Atru.chr5.517 Atru.chr6.1890 Atru.chr6.2178 Atru.chr6.2800 Atru.chr8.916 Atru.chr9.2160 Atru.chr9.2303 Atru.chr9.2430

E3 activities (208):
Atru.chr1.1502, Atru.chr1.1508, Atru.chr1.1530, Atru.chr1.1731, Atru.chr1.1741, Atru.chr1.1773, Atru.chr1.2434, Atru.chr1.2753, Atru.chr1.2754, Atru.chr1.3221, Atru.chr1.3906, Atru.chr1.3993, Atru.chr1.3994, Atru.chr1.4112, Atru.chr1.4166, Atru.chr1.488, Atru.chr1.489, Atru.chr1.723, Atru.chr10.1917, Atru.chr10.604, Atru.chr10.607, Atru.chr11.1136, Atru.chr11.1529, Atru.chr11.1776, Atru.chr11.1783,
Atru.chr11.1994, Atru.chr11.2006, Atru.chr11.2173, Atru.chr11.2209, Atru.chr11.2212, Atru.chr11.2292, Atru.chr11.2438, Atru.chr11.2655, Atru.chr11.2698, Atru.chr11.366, Atru.chr11.435, Atru.chr11.794, Atru.chr11.921, Atru.chr12.1153, Atru.chr12.1154, Atru.chr12.1380, Atru.chr12.1452, Atru.chr12.1655, Atru.chr12.176, Atru.chr12.2194, Atru.chr12.2304, Atru.chr12.414, Atru.chr12.730, Atru.chr12.836, Atru.chr12.91,
Atru.chr12.973, Atru.chr13.107, Atru.chr13.109, Atru.chr13.1098, Atru.chr13.1108, Atru.chr13.1110, Atru.chr13.1513, Atru.chr13.2230, Atru.chr13.2582, Atru.chr13.269, Atru.chr13.552, Atru.chr13.568, Atru.chr13.724, Atru.chr13.80, Atru.chr13.858, Atru.chr13.979, Atru.chr2.1301, Atru.chr2.1704, Atru.chr2.1895, Atru.chr2.2348, Atru.chr2.2667, Atru.chr2.300, Atru.chr2.3410, Atru.chr2.3699, Atru.chr2.3833,
Atru.chr2.473, Atru.chr2.75, Atru.chr3.1042, Atru.chr3.1324, Atru.chr3.1325, Atru.chr3.1337, Atru.chr3.1339, Atru.chr3.1542, Atru.chr3.2059, Atru.chr3.218, Atru.chr3.2183, Atru.chr3.2254, Atru.chr3.229, Atru.chr3.2611, Atru.chr3.3104, Atru.chr3.3105, Atru.chr3.36, Atru.chr3.3637, Atru.chr3.3640, Atru.chr3.3889, Atru.chr3.3966, Atru.chr3.4166, Atru.chr3.4167, Atru.chr3.4196, Atru.chr3.4228,
Atru.chr3.505, Atru.chr3.597_Atru.chr3.598, Atru.chr3.904, Atru.chr4.1417, Atru.chr4.2051, Atru.chr4.2090, Atru.chr4.2291, Atru.chr4.2567, Atru.chr4.2703, Atru.chr4.2897, Atru.chr4.3105, Atru.chr4.511, Atru.chr4.516, Atru.chr4.529, Atru.chr4.654, Atru.chr4.777, Atru.chr4.963, Atru.chr5.1016, Atru.chr5.11, Atru.chr5.1113, Atru.chr5.1156, Atru.chr5.1325, Atru.chr5.1347, Atru.chr5.1348, Atru.chr5.1650,
Atru.chr5.1706, Atru.chr5.1707, Atru.chr5.188, Atru.chr5.2655, Atru.chr5.2665, Atru.chr5.2907, Atru.chr5.2921, Atru.chr5.3308, Atru.chr5.3309, Atru.chr5.406, Atru.chr5.423, Atru.chr5.46, Atru.chr5.534, Atru.chr5.570, Atru.chr5.589, Atru.chr5.674, Atru.chr5.723, Atru.chr5.77, Atru.chr6.1222, Atru.chr6.1470, Atru.chr6.1590, Atru.chr6.1624, Atru.chr6.1654, Atru.chr6.1676, Atru.chr6.1746,
Atru.chr6.1749, Atru.chr6.2167, Atru.chr6.2182, Atru.chr6.2440, Atru.chr6.2833, Atru.chr6.2897, Atru.chr6.3003, Atru.chr7.1114, Atru.chr7.1421, Atru.chr7.1771, Atru.chr7.1772, Atru.chr7.1773, Atru.chr7.1774, Atru.chr7.1777, Atru.chr7.2099, Atru.chr7.2111, Atru.chr7.2328, Atru.chr7.2640, Atru.chr7.497, Atru.chr7.501, Atru.chr7.990, Atru.chr8.1131, Atru.chr8.1152, Atru.chr8.1317, Atru.chr8.1342,
Atru.chr8.1343, Atru.chr8.1348, Atru.chr8.1679, Atru.chr8.1707, Atru.chr8.1874, Atru.chr8.1878, Atru.chr8.1885, Atru.chr8.1960, Atru.chr8.2231, Atru.chr8.2380, Atru.chr8.2400, Atru.chr8.2417, Atru.chr8.2552, Atru.chr8.387, Atru.chr8.57, Atru.chr8.938_Atru.chr8.939, Atru.chr9.123, Atru.chr9.1559, Atru.chr9.1603, Atru.chr9.1938, Atru.chr9.1958, Atru.chr9.1982, Atru.chr9.1996, Atru.chr9.214, Atru.chr9.2150,
Atru.chr9.226, Atru.chr9.2386, Atru.chr9.2405, Atru.chr9.2433, Atru.chr9.2445, Atru.chr9.2615, Atru.chr9.292, Atru.chr9.914

Polyubiquitination (8):
Atru.chr11.2173, Atru.chr4.963, Atru.chr6.2440, Atru.chr12.493, Atru.chr3.3847, Atru.chr9.2615, Atru.chr11.457, Atru.chr8.1401

Receptor regulatory (4):
Atru.chr12.291, Atru.chr12.331, Atru.chr13.558, Atru.chr3.493

MapMan bin: Protein homeostasis > ubiquitin-proteasome system > ubiquitin-fold protein conjugation > ubiquitin conjugation (ubiquitylation)
Identifier: 19.2.2.1
Parent bin: Protein homeostasis > ubiquitin-proteasome system > ubiquitin-fold protein conjugation
Child terms with annotated genes: Protein homeostasis > ubiquitin-proteasome system > ubiquitin-fold protein conjugation > ubiquitin conjugation (ubiquitylation) > ubiquitin-fold protein (UBQ) (8); Protein homeostasis > ubiquitin-proteasome system > ubiquitin-fold protein conjugation > ubiquitin conjugation (ubiquitylation) > ubiquitin-activating E1 protein (UBA) (2); Protein homeostasis > ubiquitin-proteasome system > ubiquitin-fold protein conjugation > ubiquitin conjugation (ubiquitylation) > ubiquitin-conjugating E2 protein (UBC) (15); Protein homeostasis > ubiquitin-proteasome system > ubiquitin-fold protein conjugation > ubiquitin conjugation (ubiquitylation) > ubiquitin-ligase E3 activities (208); Protein homeostasis > ubiquitin-proteasome system > ubiquitin-fold protein conjugation > ubiquitin conjugation (ubiquitylation) > polyubiquitination (8); Protein homeostasis > ubiquitin-proteasome system > ubiquitin-fold protein conjugation > ubiquitin conjugation (ubiquitylation) > ubiquitin receptor regulatory protein (DA1) (4)
